Organism: Petunia axillaris
Source: MapMan bin assignment (PLAZA 5.0)

Genes assigned to this bin (1):
- Peaxi162Scf00131g00127

MapMan bin: RNA biosynthesis > RNA polymerase II-dependent transcription > transcription elongation > PAF1C transcription initiation and elongation complex > component CDC73/PHP
Identifier: 15.3.5.1.5
Parent bin: RNA biosynthesis > RNA polymerase II-dependent transcription > transcription elongation > PAF1C transcription initiation and elongation complex
